Dimethylallyl diphosphate biosynthesis in Flagellimonas olearia

Class: Isoprenoid biosynthesis. Proteins placed by automatic annotation (unreviewed entries).

Other members. Genes: DN53_06475 (A0A444VH83)
